Organism: Fusarium phyllophilum. Proteins placed by automatic annotation (unreviewed entries).

Other members. Genes: FPHYL_9963 (A0A8H5N1E5)

Pathway: S-adenosylmethioninamine biosynthesis (amine and polyamine biosynthesis) in Fusarium phyllophilum.
